Lipopolysaccharide Biosynthesis / Recycling in Poseidonocella sedimentorum KMM 9023 NRIC 0796 JCM 17311 KCTC 23692
Subsystem of EMBL GEMs Poseidonocella sedimentorum KMM 9023 NRIC 0796 JCM 17311 KCTC 23692, a genome-scale metabolic model of Poseidonocella sedimentorum KMM 9023 NRIC 0796 JCM 17311 KCTC 23692. It holds 12 reactions and 10 genes.
The model file names no subsystems; reactions are grouped by the subsystem or pathway that their identifiers have in BiGG, VMH, KEGG or MetaCyc, so a group may be only a fragment of its pathway.

reaction | equation | compartment | EC | gene rule | PMID
KDO(2)-lipid IV A transport via ABC system (periplasm to extracellular) | ATP [cytosol] + H2O [cytosol] + KDO(2)-lipid IV(A) [periplasm] => ADP [cytosol] + H+ [cytosol] + Phosphate [cytosol] + KDO(2)-lipid IV(A) [extracellular space] | several | - | - | -
3-deoxy -D-manno-octulosonic -acid 8-phosphate synthase | D-Arabinose 5-phosphate + H2O + Phosphoenolpyruvate => 3-Deoxy-D-manno-octulosonate 8-phosphate + Phosphate | cytosol | 2.5.1.55 | WP_092081696.1 | -
3-deoxy-manno-octulosonate-8-phosphatase | H2O + 3-Deoxy-D-manno-octulosonate 8-phosphate => 3-Deoxy-D-manno-2-octulosonate + Phosphate | cytosol | 3.1.3.45 | WP_092081678.1 | -
3-deoxy-manno-octulosonate cytidylyltransferase | CTP + 3-Deoxy-D-manno-2-octulosonate => CMP-3-deoxy-D-manno-octulosonate + Diphosphate | cytosol | 2.7.7.38 | WP_092081694.1 | -
3-deoxy-D-manno-octulosonic acid transferase | CMP-3-deoxy-D-manno-octulosonate + 2,3,2'3'-Tetrakis(beta-hydroxymyristoyl)-D-glucosaminyl-1,6-beta-D-glucosamine 1,4'-bisphosphate => CMP + H+ + KDO-lipid IV(A) | cytosol | 2.4.99.12 | WP_092081787.1 | -
3-deoxy-D-manno-octulosonic acid transferase | CMP-3-deoxy-D-manno-octulosonate + KDO-lipid IV(A) => CMP + H+ + KDO(2)-lipid IV(A) | cytosol | 2.4.99.13 | WP_092081787.1 | -
UDP-N-acetylglucosamine acyltransferase | (R)-3-Hydroxytetradecanoyl-[acyl-carrier protein] + UDP-N-acetyl-D-glucosamine <=> Acyl carrier protein + UDP-3-O-(3-hydroxytetradecanoyl)-N-acetylglucosamine | cytosol | 2.3.1.129 | WP_092077763.1 or (WP_092077763.1 and WP_092078211.1) | -
UDP-3-O-acetylglucosamine deacetylase | H2O + UDP-3-O-(3-hydroxytetradecanoyl)-N-acetylglucosamine => Acetate + UDP-3-O-(3-hydroxytetradecanoyl)-D-glucosamine | cytosol | 3.5.1.108 | WP_092075565.1 | -
UDP-3-O-(3-hydroxymyristoyl)glucosamine acyltransferase | (R)-3-Hydroxytetradecanoyl-[acyl-carrier protein] + UDP-3-O-(3-hydroxytetradecanoyl)-D-glucosamine => Acyl carrier protein + H+ + UDP-2,3-bis(3-hydroxytetradecanoyl)glucosamine | cytosol | 2.3.1.191 | WP_092081929.1 | -
Lipid A disaccaride synthase | 2,3-Bis(3-hydroxytetradecanoyl)-beta-D-glucosaminyl 1-phosphate + UDP-2,3-bis(3-hydroxytetradecanoyl)glucosamine => H+ + Lipid A Disaccharide + UDP | cytosol | 2.4.1.182 | WP_092077769.1 | -
Tetraacyldisaccharide 4'kinase | ATP + Lipid A Disaccharide => ADP + H+ + 2,3,2'3'-Tetrakis(beta-hydroxymyristoyl)-D-glucosaminyl-1,6-beta-D-glucosamine 1,4'-bisphosphate | cytosol | 2.7.1.130 | WP_092081856.1 | -
UDP-sugar hydrolase | H2O + UDP-2,3-bis(3-hydroxytetradecanoyl)glucosamine => 2 H+ + 2,3-Bis(3-hydroxytetradecanoyl)-beta-D-glucosaminyl 1-phosphate + UMP | cytosol | 3.6.1.54 | - | -